Iron-sulfur cluster biosynthesis in Chaetomium globosum CBS 148.51

Class: Cofactor biosynthesis. Proteins placed by automatic annotation (unreviewed entries).

Other members. Genes: CHGG_08383 (Q2GUH1)
